One subsystem of AGORA2 Flavobacterium cucumis DSM 18830, a genome-scale metabolic model of Flavobacterium cucumis DSM 18830, version 2.01: 4 reactions and 4 genes.

- 6,7-dihydrobiopterin + H+ + NADH → NAD+ + 5,6,7,8-tetrahydrobiopterin in the cytosol. 6, 7-Dihydropteridine Reductase (EC 1.5.1.34), encoded by BUE95_RS05920.
- GTP + H2O → 7,8-dihydroneopterin 3-triphosphate(4-) + Formate + H+ in the cytosol. GTP Cyclohydrolase I (EC 3.5.4.16), encoded by BUE95_RS10350 or BUE95_RS09155.
- 7,8-dihydroneopterin 3-triphosphate(4-) → 6-pyruvoyl-5,6,7,8-tetrahydropterin + triphosphate(5-) in the cytosol. 6-Pyruvoyltetrahydropterin Synthase (EC 4.2.3.12), encoded by BUE95_RS07550.
- 6,7-dihydrobiopterin + H+ + NADPH → NADP+ + 5,6,7,8-tetrahydrobiopterin in the cytosol. NADPH:6, 7-Dihydropteridine Oxidoreductase Ec:1.5.1.34, encoded by BUE95_RS05920.

Subsystem: Tetrahydrobiopterin metabolism